EMBL GEMs Mycobacterium cosmeticum DSM 44829: Pyrimidine catabolism
Organism: Mycobacterium cosmeticum DSM 44829
3 reactions and 2 genes.
The model file names no subsystems; reactions are grouped by the subsystem or pathway that their identifiers have in BiGG, VMH, KEGG or MetaCyc, so a group may be only a fragment of its pathway.

- 5,6-dihydrouracil + H2O → H+ + N-Carbamoyl-beta-alanine in the cytosol. Dihydropyrimidinase (5,6-dihydrouracil) (EC 3.5.2.2), encoded by WP_036400062.1.
- 2 H+ + H2O + N-Carbamoyl-beta-alanine → Beta-Alanine + CO2 + Ammonium in the cytosol. B-ureidopropionase (EC 3.5.1.6), encoded by WP_036397445.1.
- 5,6-dihydrouracil + NADP+ ⇌ H+ + NADPH + Uracil in the cytosol. Dihydrouracil dehydrogenase (NADP) (EC 1.3.1.2), no gene assigned.

Genes: WP_036400062.1, WP_036397445.1